Adenosylcobalamin biosynthesis in Palleronia caenipelagi

Class: Cofactor biosynthesis. Proteins placed by automatic annotation (unreviewed entries).

Sub-pathway: cob(II)yrinate a,c-diamide from precorrin-2 (aerobic route)
Step 9 of 10: hydrogenobyrinic acid a,c-diamide synthase (glutamine-hydrolyzing) (EC 6.3.5.9). Genes: cobB (FEV53_02990, A0A547Q954)
  hydrogenobyrinate + 2 L-glutamine + 2 ATP + 2 H2O = hydrogenobyrinate a,c-diamide + 2 L-glutamate + 2 ADP + 2 phosphate + 2 H(+) [RHEA:12544]

Sub-pathway: adenosylcobalamin from cob(II)yrinate a,c-diamide
Step 2 of 7: corrinoid adenosyltransferase (EC 2.5.1.17). Genes: FEV53_16620 (A0A547PMR9), cobO (FEV53_04490, A0A547Q8H0)
  2 cob(II)alamin + reduced [electron-transfer flavoprotein] + 2 ATP = 2 adenosylcob(III)alamin + 2 triphosphate + oxidized [electron-transfer flavoprotein] + 3 H(+) [RHEA:28671]
  2 cob(II)yrinate a,c diamide + reduced [electron-transfer flavoprotein] + 2 ATP = 2 adenosylcob(III)yrinate a,c-diamide + 2 triphosphate + oxidized [electron-transfer flavoprotein] + 3 H(+) [RHEA:11528]
Step 5 of 7: adenosylcobinamide-phosphate guanylyltransferase (EC 2.7.7.62); adenosylcobinamide kinase (EC 2.7.1.156). Genes: cobU (FEV53_04550, A0A547Q8I3)
  adenosylcob(III)inamide phosphate + GTP + H(+) = adenosylcob(III)inamide-GDP + diphosphate [RHEA:22712]
  adenosylcob(III)inamide + GTP = adenosylcob(III)inamide phosphate + GDP + H(+) [RHEA:15765]
  adenosylcob(III)inamide + ATP = adenosylcob(III)inamide phosphate + ADP + H(+) [RHEA:15769]
Step 7 of 7: adenosylcobinamide-GDP ribazoletransferase (EC 2.7.8.26). Genes: cobS (FEV53_04560, A0A547Q8I7)
  alpha-ribazole 5'-phosphate + adenosylcob(III)inamide-GDP = adenosylcob(III)alamin 5'-phosphate + GMP + H(+) [RHEA:23560]
  alpha-ribazole + adenosylcob(III)inamide-GDP = adenosylcob(III)alamin + GMP + H(+) [RHEA:16049]

Not placed at a step:
Member: threonine-phosphate decarboxylase (EC 4.1.1.81). Genes: FEV53_04525 (A0A547Q8I5)
  O-phospho-L-threonine + H(+) = (R)-1-aminopropan-2-yl phosphate + CO2 [RHEA:11492]
Other members. Genes: FEV53_08705 (A0A547Q589), FEV53_04455 (A0A547Q8F5), cobJ (FEV53_04450, A0A547Q8G8), FEV53_04460 (A0A547Q8H2), cobQ (FEV53_04500, A0A547Q8H4), cobD (FEV53_04530, A0A547Q8I0), cbiE (FEV53_02975, A0A547Q8S6), cobM (FEV53_02985, A0A547Q8S8), FEV53_02970 (A0A547Q943)
